Mycolic acid biosynthesis in Streptomyces toyocaensis

Class: Lipid metabolism. Proteins placed by automatic annotation (unreviewed entries).

Member: enoyl-[acyl-carrier-protein] reductase (NADH) (EC 1.3.1.9). Genes: BU52_24875 (A0A081XLM3)
  a 2,3-saturated acyl-[ACP] + NAD(+) = a (2E)-enoyl-[ACP] + NADH + H(+) [RHEA:10240]
